folate transformations III (E. coli) in Chlorella ohadii
Subsystem of Chlorella Ohadii GEM (fayazsoleymani/c_ohadii_GEM), a genome-scale metabolic model of Chlorella ohadii. It holds 13 reactions and 16 genes.

1. methenyltetrahydrofolate cyclohydrolase;methenyl tetrahydrofolate cyclohydrolase;5,10-methenyl-tetrahydropteroyl-[gamma-Glu] 5-hydrolase (decyclizing);5,10-methenyltetrahydrofolate 5-hydrolase (decyclizing)
   H+ + FORMYL-THF-GLU-N => 5-10-METHENYL-THF-GLU-N + H2O  (cytoplasm)
   Genes: KAI7838192.1 and KAI7845704.1

2. NADP-dependent methylenetetrahydrofolate dehydrogenase;NADP+-dependent methylenetetrahydrofolate dehydrogenase;NADP-dependent methylene tetrahydrofolate dehydrogenase;5,10-methylenetetrahydrofolate:NADP+ oxidoreductase
   5-10-METHENYL-THF-GLU-N + NADPH => METHYLENE-THF-GLU-N + NADP+  (cytoplasm)
   Genes: KAI7838192.1 and KAI7845704.1

3. 5,10-methylenetetrahydrofolate reductase;methylene tetrahydrofolate reductase, EC 1.5.1.20
   METHYLENE-THF-GLU-N + NADH + H+ => 5-METHYL-THF-GLU-N + NAD+  (cytoplasm)
   Genes: KAI7836906.1

4. methionine synthase;cob(I)alamin-dependent methionine synthase, EC 2.1.1.13
   5-METHYL-THF-GLU-N + L-homocysteine => THF-GLU-N + L-methionine  (cytoplasm)
   Genes: KAI7838967.1 or KAI7837900.1

5. serine hydroxymethyltransferase;5,10-methylenetetrahydrofolate:glycine hydroxymethyltransferase_cytoplasm
   L-serine + THF-GLU-N => glycine + METHYLENE-THF-GLU-N + H2O  (cytoplasm)
   Genes: KAI7836287.1 or KAI7844416.1 Closed in the default model.

6. thymidylate synthase;5,10-methylenetetrahydrofolate:dUMP C-methyltransferase;dTMP synthase, EC 2.1.1.45
   dUMP + METHYLENE-THF-GLU-N => DIHYDROFOLATE-GLU-N + dTMP  (cytoplasm)
   Genes: KAI7835631.1 or KAI7835628.1

7. dihydrofolate reductase, EC 1.5.1.3
   DIHYDROFOLATE-GLU-N + NADPH + H+ => NADP+ + THF-GLU-N  (cytoplasm)
   Genes: KAI7835631.1 or KAI7835628.1

8. methenyltetrahydrofolate cyclohydrolase;methenyl tetrahydrofolate cyclohydrolase;5,10-methenyl-tetrahydropteroyl-[gamma-Glu] 5-hydrolase (decyclizing);5,10-methenyltetrahydrofolate 5-hydrolase (decyclizing)_mitochondrion
   FORMYL-THF-GLU-N + H+ => H2O + 5-10-METHENYL-THF-GLU-N  (mitochondrion)
   Genes: KAI7845206.1

9. NADP-dependent methylenetetrahydrofolate dehydrogenase;NADP+-dependent methylenetetrahydrofolate dehydrogenase;NADP-dependent methylene tetrahydrofolate dehydrogenase;5,10-methylenetetrahydrofolate:NADP+ oxidoreductase_mitochondrion
   NADPH + 5-10-METHENYL-THF-GLU-N => NADP+ + METHYLENE-THF-GLU-N  (mitochondrion)
   Genes: KAI7845206.1

10. glycine decarboxylase;glycine cleavage complex;gcv system, EC 1.4.1.27
   METHYLENE-THF-GLU-N + ammonium + CO2 + NADH => THF-GLU-N + glycine + NAD+  (mitochondrion)
   Genes: (KAI7835395.1 and KAI7843212.1 and KAI7843213.1) or KAI7846106.1

11. serine hydroxymethyltransferase;5,10-methylenetetrahydrofolate:glycine hydroxymethyltransferase, EC 2.1.2.1
   glycine + H2O + METHYLENE-THF-GLU-N => THF-GLU-N + L-serine  (mitochondrion)
   Genes: (KAI7836287.1 and KAI7846072.1) or KAI7844416.1

12. serine hydroxymethyltransferase;5,10-methylenetetrahydrofolate:glycine hydroxymethyltransferase
   THF-GLU-N + L-serine => glycine + H2O + METHYLENE-THF-GLU-N  (mitochondrion)
   Genes: (KAI7836287.1 and KAI7846072.1) or KAI7844416.1 Closed in the default model.

13. 5-formyltetrahydrofolate cycloligase;5-formyltetrahydrofolate cyclo-ligase;5,10-methenyltetrahydrofolate synthetase, EC 6.3.3.2
   ATP + N5-Formyl-THF-Glu-N => ADP + phosphate + 5-10-METHENYL-THF-GLU-N  (mitochondrion)
   Genes: KAI7841249.1 Closed in the default model.